Organism: Candidatus Falkowbacteria bacterium, genome GCA_016699775.1 (Other_Bacteria); 1 of 7 orthologous groups of one pathway present.

- NqrB, Na+-transporting NADH:ubiquinone oxidoreductase, subunit NqrB (COG1805; EC 7.2.1.1): IPN41_04360 (QQS60313.1, 504 aa)
  a ubiquinone + n Na(+)(in) + NADH + H(+) = a ubiquinol + n Na(+)(out) + NAD(+)
Not found in this genome: NqrA (COG1726), NqrC (COG2869), NqrD (COG1347), NqrE (COG2209), NqrF (COG2871), NqrM (COG2991)

Pathway or system: Na+-translocating NADH dehydrogenase.
